Organism: Erigeron canadensis
Source: MapMan bin assignment (PLAZA 5.0)

ALA-ALIS flippase complex (18):
ECA232G4627, ECA233G4366, ECA233G4499, ECA233G4758, ECA233G6095, ECA234G0995, ECA234G4847, ECA236G0995, ECA238G3148, ECA240G1856, ECA240G3800, ECA246G1287, ECA246G2145, ECA246G3509, ECA246G4711, ECA246G5198, ECA247G3988, ECA248G1739

Scramblase (1):
ECA233G3743

MapMan bin: Lipid metabolism > lipid trafficking > endoplasmic reticulum-plastid lipid transfer > phospholipid transverse translocation
Identifier: 5.8.2.1
Parent bin: Lipid metabolism > lipid trafficking > endoplasmic reticulum-plastid lipid transfer
Child terms with annotated genes: Lipid metabolism > lipid trafficking > endoplasmic reticulum-plastid lipid transfer > phospholipid transverse translocation > ALA-ALIS flippase complex (18); Lipid metabolism > lipid trafficking > endoplasmic reticulum-plastid lipid transfer > phospholipid transverse translocation > phospholipid scramblase (1)
